Glycosphingolipid metabolism in Capra hircus
Subsystem of 9925 (GEMsforTrophicLevels), a genome-scale metabolic model of Capra hircus. It holds 25 reactions and 77 genes.

reaction | equation | compartment | EC | gene rule | PMID
HMR_0787 | glucosylceramide pool + H2O → ceramide pool + glucose | lysosome | 3.2.1.45 | SAPCD1 or GBA1 | -
HMR_0794 | dehydroepiandrosterone sulfate + H2O → dehydroepiandrosterone + H+ + sulfate | cytosol | 3.1.6.2 | STS | -
HMR_0797 | H2O + SM pool → ceramide pool + H+ + phosphocholine | lysosome | 3.1.4.12 | SMPD4 or SMPD3 or SMPD1 or ENPP7 or SMPD2 | -
Beta-N-Acetylhexosaminidase | globoside + H2O → globotriaosylceramide + N-acetylgalactosamine | lysosome | 3.2.1.52 | LOC102181993 or HEXD or HEXA or HEXB | -
HMR_0804 | globotriaosylceramide + H2O → galactose + LacCer pool | lysosome | 3.2.1.52 | LOC102181993 or HEXD or HEXA or HEXB | -
HMR_0832 | GM1 + H2O → galactose + GM2 | lysosome | 3.2.1.23 | LCT and GLB1 and GLB1L | -
HMR 0835 | GM2 + GM2A → GM2A-GM2 | lysosome | - | GM2A | -
Beta-N-Acetylhexosaminidase | GM2A-GM2 + H2O → GM2A + GM3 + N-acetylgalactosamine | lysosome | 3.2.1.52 | LOC102181993 or HEXD or HEXA or HEXB | -
HMR_0826 | GM3 + H2O → LacCer pool + N-acetylneuraminate | lysosome | 3.2.1.18 | NEU1 or NEU4 or NEU2 or NEU3 | -
HMR_0834 | H2O + GM4 → D-galactosyl-N-acylsphingosine + H+ + N-acetylneuraminate | lysosome | 3.2.1.18 | TICRR or NEU1 or NEU4 or NEU2 or NEU3 | -
HMR_0792 | D-galactosyl-N-acylsphingosine + PAPS → H+ + PAP + sulfatide | lysosome | 2.8.2.11 | GAL3ST1 | -
HMR_0790 | H2O + sulfatide → D-galactosyl-N-acylsphingosine + H+ + sulfate | lysosome | 3.1.6.8 | ARSA or ARSL or LOC102181292 | -
Galactosylceramidase | D-galactosyl-N-acylsphingosine + H2O → ceramide pool + glucose | lysosome | 3.2.1.46 | GALC | -
HMR_0914 | H2O + psychosine → galactose + sphingosine | lysosome | 3.2.1.46 | GALC | 8281145
HMR_0915 | PAPS + psychosine ⇌ H+ + PAP + psychosine sulfate | cytosol | 2.8.2.11 | GAL3ST1 | 1330860
HMR_0919 | ceramide pool + UDP-galactose → D-galactosyl-N-acylsphingosine + H+ + UDP | cytosol | 2.4.1.45 | UGT8 | 9125199, 423891
HMR_0924 | D-galactosyl-N-acylsphingosine + UDP-galactose → digalactosylceramide + H+ + UDP | cytosol | 2.4.1.- | POFUT4 or B4GALT6 or OGT or B3GNT6 or B3GALT5 or FUT9 or B3GALT2 or UGGT2 or PIGM or B3GNT5 or B3GNTL1 or B4GALT2 or B3GNT4 or B3GNT2 or FUT7 or GALNT7 or B3GALNT2 or GBGT1 or B3GNT8 or GCNT7 or ALG1 or POGLUT1 or STT3B or FUT4 or B4GALNT2 or GLT8D1 or B3GNT9 or POMGNT1 or B3GALT1 or LOC102188023 or MGAT4D or B3GLCT or B4GALNT3 or B4GALT5 or UGGT1 or A4GNT or MGAT5B or B4GALT7 or PIGB or GALNTL5 or B4GALT3 or GLT6D1 or B4GALT4 or B3GNT7 or PIGV or STT3A or POFUT3 or B3GNT3 or GLT8D2 or B4GALT1 | 7930586
HMR_0920 | ceramide pool + UDP-galactose → D-galactosyl-N-acylsphingosine + H+ + UDP | Golgi apparatus | 2.4.1.45 | UGT8 | 9125199, 423891
HMR_0925 | D-galactosyl-N-acylsphingosine + UDP-galactose → digalactosylceramide + H+ + UDP | Golgi apparatus | 2.4.1.- | POFUT4 or B4GALT6 or OGT or B3GNT6 or B3GALT5 or FUT9 or B3GALT2 or UGGT2 or PIGM or B3GNT5 or B3GNTL1 or B4GALT2 or B3GNT4 or B3GNT2 or FUT7 or GALNT7 or B3GALNT2 or GBGT1 or B3GNT8 or GCNT7 or ALG1 or POGLUT1 or STT3B or FUT4 or B4GALNT2 or GLT8D1 or B3GNT9 or POMGNT1 or B3GALT1 or LOC102188023 or MGAT4D or B3GLCT or B4GALNT3 or B4GALT5 or UGGT1 or A4GNT or MGAT5B or B4GALT7 or PIGB or GALNTL5 or B4GALT3 or GLT6D1 or B4GALT4 or B3GNT7 or PIGV or STT3A or POFUT3 or B3GNT3 or GLT8D2 or B4GALT1 | 7930586
HMR_0921 | ceramide pool + UDP-galactose → D-galactosyl-N-acylsphingosine + H+ + UDP | endoplasmic reticulum | 2.4.1.45 | UGT8 | 9125199, 423891
HMR_0926 | glucosylceramide pool + UDP-galactose → H+ + LacCer pool + UDP | cytosol | 2.4.1.- | POFUT4 or B4GALT6 or OGT or B3GNT6 or B3GALT5 or FUT9 or B3GALT2 or UGGT2 or PIGM or B3GNT5 or B3GNTL1 or B4GALT2 or B3GNT4 or B3GNT2 or FUT7 or GALNT7 or B3GALNT2 or GBGT1 or B3GNT8 or GCNT7 or ALG1 or POGLUT1 or STT3B or FUT4 or B4GALNT2 or GLT8D1 or B3GNT9 or POMGNT1 or B3GALT1 or LOC102188023 or MGAT4D or B3GLCT or B4GALNT3 or B4GALT5 or UGGT1 or A4GNT or MGAT5B or B4GALT7 or PIGB or GALNTL5 or B4GALT3 or GLT6D1 or B4GALT4 or B3GNT7 or PIGV or STT3A or POFUT3 or B3GNT3 or GLT8D2 or B4GALT1 | 11172001
N-Acylsphingosine Galactosyltransferase | UDP-galactose + ceramide pool → H+ + UDP + D-galactosyl-N-acylsphingosine | extracellular | 2.4.1.47 | - | 423891, 9125199
N-Acylsphingosine Galactosyltransferase | UDP-galactose + ceramide pool → H+ + UDP + D-galactosyl-N-acylsphingosine | nucleus | 2.4.1.47 | - | 423891, 9125199
Galactosylceramide Sulfotransferase | PAPS + psychosine → H+ + PAP + psychosine sulfate | Golgi apparatus | 2.8.2.11 | GAL3ST1 | 1330860
Galactosylceramide Sulfotransferase | PAPS + Galactosyl Glucosyl Ceramide → PAP + lactosylceramide sulfate | Golgi apparatus | 2.8.2.11 | GAL3ST1 | 1330860